Organism: Eragrostis curvula
Source: MapMan bin assignment (PLAZA 5.0)

Subgroup 1 (109):
EJB05_06290, EJB05_41699, EJB05_04009, EJB05_29893, EJB05_17322, EJB05_34337, EJB05_27313, EJB05_30275, EJB05_07019, EJB05_12620, EJB05_37621, EJB05_29858, EJB05_06866, EJB05_41649, EJB05_43672, EJB05_12617, EJB05_14593, EJB05_36608, EJB05_44276, EJB05_12449, EJB05_48927, EJB05_04826, EJB05_38481, EJB05_54630, EJB05_47184,
EJB05_47458, EJB05_38569, EJB05_29773, EJB05_11055, EJB05_25707, EJB05_32317, EJB05_28421, EJB05_34088, EJB05_15866, EJB05_10470, EJB05_37691, EJB05_45354, EJB05_29834, EJB05_11016, EJB05_32706, EJB05_39456, EJB05_30914, EJB05_25837, EJB05_25797, EJB05_52542, EJB05_20585, EJB05_08591, EJB05_18899, EJB05_41791, EJB05_47796,
EJB05_20584, EJB05_05524, EJB05_11075, EJB05_20182, EJB05_41790, EJB05_29818, EJB05_56805, EJB05_32330, EJB05_39475, EJB05_05855, EJB05_35862, EJB05_24364, EJB05_48978, EJB05_47482, EJB05_02063, EJB05_51138, EJB05_52345, EJB05_01022, EJB05_06141, EJB05_42955, EJB05_41505, EJB05_45790, EJB05_41491, EJB05_32926, EJB05_17149,
EJB05_14605, EJB05_40847, EJB05_30860, EJB05_10914, EJB05_11089, EJB05_25761, EJB05_32325, EJB05_25501, EJB05_47738, EJB05_35861, EJB05_54136, EJB05_01368, EJB05_17246, EJB05_18726, EJB05_19607, EJB05_34335, EJB05_41973, EJB05_38567, EJB05_08615, EJB05_02604, EJB05_55831, EJB05_33978, EJB05_20417, EJB05_48942, EJB05_44246,
EJB05_01011, EJB05_02611, EJB05_18420, EJB05_05862, EJB05_18718, EJB05_14565, EJB05_32331, EJB05_20586, EJB05_47769

Subgroup 2 (50):
EJB05_03653, EJB05_07386, EJB05_09844, EJB05_15678, EJB05_15700, EJB05_16288, EJB05_17536, EJB05_17573, EJB05_17792, EJB05_18343, EJB05_18393, EJB05_19682, EJB05_21332, EJB05_21354, EJB05_21556, EJB05_21561, EJB05_23357, EJB05_31045, EJB05_31078, EJB05_31133, EJB05_31665, EJB05_32813, EJB05_35756, EJB05_35794, EJB05_36373,
EJB05_36484, EJB05_40151, EJB05_43899, EJB05_43907, EJB05_44824, EJB05_45644, EJB05_45979, EJB05_45983, EJB05_48619, EJB05_48635, EJB05_49562, EJB05_49563, EJB05_51242, EJB05_51802, EJB05_51824, EJB05_51825, EJB05_51945, EJB05_51949, EJB05_51958, EJB05_51966, EJB05_52350, EJB05_52575, EJB05_54776, EJB05_54822, EJB05_57571

Subgroup 3 (48):
EJB05_06823, EJB05_41075, EJB05_19632, EJB05_25305, EJB05_44264, EJB05_41045, EJB05_41173, EJB05_00663, EJB05_40047, EJB05_49923, EJB05_41906, EJB05_31187, EJB05_48931, EJB05_41158, EJB05_37401, EJB05_42490, EJB05_08142, EJB05_49706, EJB05_06794, EJB05_00716, EJB05_48990, EJB05_19223, EJB05_49909, EJB05_10490, EJB05_41858,
EJB05_31214, EJB05_19600, EJB05_12933, EJB05_04318, EJB05_36111, EJB05_57623, EJB05_13986, EJB05_39440, EJB05_37386, EJB05_32807, EJB05_04299, EJB05_24543, EJB05_42921, EJB05_36086, EJB05_49725, EJB05_44255, EJB05_41932, EJB05_23989, EJB05_05602, EJB05_42519, EJB05_54093, EJB05_00661, EJB05_14001

Subgroup 4 (23):
EJB05_08063, EJB05_09318, EJB05_19516, EJB05_19532, EJB05_31405, EJB05_31407, EJB05_33391, EJB05_33392, EJB05_33408, EJB05_33410, EJB05_33411, EJB05_33452, EJB05_33453, EJB05_33458, EJB05_33459, EJB05_33460, EJB05_33461, EJB05_39551, EJB05_39567, EJB05_40880, EJB05_41890, EJB05_46640, EJB05_55474

MapMan bin: RNA biosynthesis > transcriptional regulation > MYB  transcription factor superfamily
Identifier: 15.5.2
Parent bin: RNA biosynthesis > transcriptional regulation
Child terms with annotated genes: RNA biosynthesis > transcriptional regulation > MYB  transcription factor superfamily > transcription factor (MYB) (109); RNA biosynthesis > transcriptional regulation > MYB  transcription factor superfamily > transcription factor (MYB-related) (50); RNA biosynthesis > transcriptional regulation > MYB  transcription factor superfamily > transcription factor (GARP) (48); RNA biosynthesis > transcriptional regulation > MYB  transcription factor superfamily > transcription factor (REVEILLE) (23)
